Coenzyme metabolism > iron-sulfur cluster assembly machinery > mitochondrial ISC system > transfer phase > chaperone (HSCA)
Zea mays, MapMan bin assignment (PLAZA 5.0)

Identifier: 7.11.2.2.5
Parent bin: Coenzyme metabolism > iron-sulfur cluster assembly machinery > mitochondrial ISC system > transfer phase

Genes assigned to this bin (3):
- LOC100191408 (uncharacterized LOC100191408)
- LOC100286241 (heat shock 70 kDa protein)
- LOC100285374 (heat shock 70 kDa protein)
